# C8orf34
Organism: Homo sapiens
Evidence: text mining, prediction, high-throughput screens or automatic expansion of pathway diagrams; not curated as such by hand
Identifier: Q49A92
Protein name: Uncharacterized protein C8orf34

Text-mined or predicted regulation:
- FOXA1 (Hepatocyte nuclear factor 3-alpha) regulates transcription of C8orf34 [PAZAR, DoRothEA confidence D; PMID 21572391]
- Transcription factors without a cited paper, each regulates transcription of C8orf34: CEBPA, CTCF, E2F1, GATA2, GATA3, PRDM14, RUNX1, STAT1, TAL1, TFAP2C, TP53 [PAZAR, DoRothEA confidence D]; ESR1 [ARACNe-GTEx, PAZAR, DoRothEA confidence D]; HES1, HIF1A, KLF3, PCGF2, SMAD4 [ReMap, DoRothEA confidence D]